A KEGG organism pathway
Organism: Flavisolibacter ginsenosidimutans (Prokaryotes > Bacteria > Bacteroidota > Flavisolibacter)
Genes are placed on KEGG's reference pathway by orthology. The organism may not use every step.

## Reactions
* L-Tyrosine <=> 3-(4-Hydroxyphenyl)pyruvate. L-Tyrosine + 2-Oxoglutarate <=> 3-(4-Hydroxyphenyl)pyruvate + L-Glutamate (R00734, EC 2.6.1.1, 2.6.1.9). Catalysed by aspartate aminotransferase: FSB75_04380, FSB75_09335, FSB75_15525; histidinol-phosphate aminotransferase: hisC (FSB75_08590).
* Prephenate => 3-(4-Hydroxyphenyl)pyruvate. Prephenate + NAD+ <=> 3-(4-Hydroxyphenyl)pyruvate + CO2 + NADH + H+ (R01728, EC 1.3.1.12). Catalysed by prephenate dehydrogenase: FSB75_20740.

Name of this pathway: Novobiocin biosynthesis - Flavisolibacter ginsenosidimutans
KEGG pathway fgg00401
Class: Metabolism > Biosynthesis of other secondary metabolites
